Organism: Cucumis melo
Source: PlantRegMap (part 2 of 2)
Method: promoter scan with the factor's binding motif, no further support

Genes with the motif in their promoter, continued:
MELO3C012572, MELO3C012604, MELO3C012616, MELO3C012622, MELO3C012643, MELO3C012649, MELO3C012651, MELO3C012657, MELO3C012659, MELO3C012663, MELO3C012669, MELO3C012687, MELO3C012707, MELO3C012711, MELO3C012721, MELO3C012731, MELO3C012746, MELO3C012754, MELO3C012759, MELO3C012762, MELO3C012775, MELO3C012785, MELO3C012790, MELO3C012818, MELO3C012820,
MELO3C012823, MELO3C012832, MELO3C012844, MELO3C012926, MELO3C012932, MELO3C012976, MELO3C012995, MELO3C013015, MELO3C013041, MELO3C013043, MELO3C013058, MELO3C013061, MELO3C013073, MELO3C013088, MELO3C013093, MELO3C013095, MELO3C013112, MELO3C013117, MELO3C013144, MELO3C013150, MELO3C013166, MELO3C013185, MELO3C013206, MELO3C013224, MELO3C013229,
MELO3C013247, MELO3C013252, MELO3C013260, MELO3C013297, MELO3C013303, MELO3C013312, MELO3C013328, MELO3C013335, MELO3C013342, MELO3C013351, MELO3C013368, MELO3C013378, MELO3C013404, MELO3C013406, MELO3C013415, MELO3C013438, MELO3C013443, MELO3C013452, MELO3C013475, MELO3C013487, MELO3C013490, MELO3C013513, MELO3C013520, MELO3C013523, MELO3C013575,
MELO3C013582, MELO3C013597, MELO3C013599, MELO3C013607, MELO3C013631, MELO3C013648, MELO3C013649, MELO3C013660, MELO3C013666, MELO3C013674, MELO3C013678, MELO3C013679, MELO3C013691, MELO3C013693, MELO3C013694, MELO3C013710, MELO3C013716, MELO3C013718, MELO3C013727, MELO3C013748, MELO3C013755, MELO3C013784, MELO3C013810, MELO3C013817, MELO3C013821,
MELO3C013835, MELO3C013836, MELO3C013864, MELO3C013876, MELO3C013882, MELO3C013883, MELO3C013884, MELO3C013886, MELO3C013891, MELO3C013907, MELO3C013933, MELO3C013939, MELO3C013941, MELO3C013948, MELO3C013966, MELO3C013990, MELO3C014015, MELO3C014046, MELO3C014056, MELO3C014070, MELO3C014081, MELO3C014111, MELO3C014123, MELO3C014151, MELO3C014159,
MELO3C014165, MELO3C014168, MELO3C014174, MELO3C014177, MELO3C014182, MELO3C014188, MELO3C014209, MELO3C014265, MELO3C014267, MELO3C014269, MELO3C014280, MELO3C014282, MELO3C014286, MELO3C014296, MELO3C014297, MELO3C014304, MELO3C014330, MELO3C014405, MELO3C014409, MELO3C014422, MELO3C014427, MELO3C014428, MELO3C014430, MELO3C014434, MELO3C014462,
MELO3C014470, MELO3C014471, MELO3C014479, MELO3C014486, MELO3C014489, MELO3C014490, MELO3C014507, MELO3C014522, MELO3C014552, MELO3C014556, MELO3C014557, MELO3C014564, MELO3C014574, MELO3C014578, MELO3C014586, MELO3C014596, MELO3C014598, MELO3C014612, MELO3C014614, MELO3C014615, MELO3C014621, MELO3C014656, MELO3C014686, MELO3C014723, MELO3C014770,
MELO3C014804, MELO3C014815, MELO3C014819, MELO3C014830, MELO3C014831, MELO3C014834, MELO3C014849, MELO3C014867, MELO3C014872, MELO3C014877, MELO3C014906, MELO3C014913, MELO3C014916, MELO3C014922, MELO3C014954, MELO3C014975, MELO3C014981, MELO3C014986, MELO3C014990, MELO3C015018, MELO3C015020, MELO3C015030, MELO3C015031, MELO3C015038, MELO3C015041,
MELO3C015043, MELO3C015060, MELO3C015082, MELO3C015085, MELO3C015117, MELO3C015120, MELO3C015145, MELO3C015151, MELO3C015169, MELO3C015172, MELO3C015192, MELO3C015211, MELO3C015218, MELO3C015226, MELO3C015229, MELO3C015236, MELO3C015290, MELO3C015293, MELO3C015302, MELO3C015306, MELO3C015307, MELO3C015352, MELO3C015358, MELO3C015385, MELO3C015407,
MELO3C015411, MELO3C015412, MELO3C015447, MELO3C015450, MELO3C015451, MELO3C015457, MELO3C015459, MELO3C015498, MELO3C015507, MELO3C015516, MELO3C015531, MELO3C015535, MELO3C015543, MELO3C015549, MELO3C015561, MELO3C015562, MELO3C015566, MELO3C015583, MELO3C015601, MELO3C015613, MELO3C015637, MELO3C015662, MELO3C015690, MELO3C015695, MELO3C015705,
MELO3C015710, MELO3C015712, MELO3C015713, MELO3C015718, MELO3C015729, MELO3C015739, MELO3C015764, MELO3C015777, MELO3C015785, MELO3C015817, MELO3C015835, MELO3C015844, MELO3C015859, MELO3C015864, MELO3C015868, MELO3C015876, MELO3C015880, MELO3C015883, MELO3C015927, MELO3C015934, MELO3C015943, MELO3C015945, MELO3C015946, MELO3C015947, MELO3C015962,
MELO3C015989, MELO3C015991, MELO3C015995, MELO3C016005, MELO3C016006, MELO3C016007, MELO3C016018, MELO3C016049, MELO3C016088, MELO3C016103, MELO3C016105, MELO3C016110, MELO3C016149, MELO3C016160, MELO3C016165, MELO3C016182, MELO3C016192, MELO3C016200, MELO3C016203, MELO3C016204, MELO3C016205, MELO3C016215, MELO3C016221, MELO3C016226, MELO3C016231,
MELO3C016244, MELO3C016247, MELO3C016263, MELO3C016267, MELO3C016268, MELO3C016269, MELO3C016277, MELO3C016288, MELO3C016296, MELO3C016310, MELO3C016311, MELO3C016317, MELO3C016319, MELO3C016320, MELO3C016323, MELO3C016326, MELO3C016327, MELO3C016330, MELO3C016335, MELO3C016352, MELO3C016360, MELO3C016377, MELO3C016385, MELO3C016386, MELO3C016387,
MELO3C016391, MELO3C016400, MELO3C016474, MELO3C016485, MELO3C016491, MELO3C016496, MELO3C016506, MELO3C016518, MELO3C016527, MELO3C016563, MELO3C016585, MELO3C016598, MELO3C016601, MELO3C016606, MELO3C016607, MELO3C016618, MELO3C016624, MELO3C016631, MELO3C016646, MELO3C016671, MELO3C016721, MELO3C016734, MELO3C016743, MELO3C016764, MELO3C016778,
MELO3C016780, MELO3C016788, MELO3C016801, MELO3C016810, MELO3C016824, MELO3C016828, MELO3C016886, MELO3C016901, MELO3C016925, MELO3C016926, MELO3C016930, MELO3C016931, MELO3C016941, MELO3C016947, MELO3C016953, MELO3C016962, MELO3C016963, MELO3C016998, MELO3C017009, MELO3C017018, MELO3C017020, MELO3C017022, MELO3C017030, MELO3C017038, MELO3C017042,
MELO3C017122, MELO3C017132, MELO3C017147, MELO3C017189, MELO3C017190, MELO3C017193, MELO3C017198, MELO3C017199, MELO3C017217, MELO3C017219, MELO3C017228, MELO3C017256, MELO3C017267, MELO3C017269, MELO3C017273, MELO3C017282, MELO3C017283, MELO3C017291, MELO3C017315, MELO3C017320, MELO3C017321, MELO3C017324, MELO3C017325, MELO3C017326, MELO3C017359,
MELO3C017376, MELO3C017377, MELO3C017384, MELO3C017385, MELO3C017396, MELO3C017399, MELO3C017423, MELO3C017431, MELO3C017448, MELO3C017468, MELO3C017471, MELO3C017473, MELO3C017474, MELO3C017512, MELO3C017523, MELO3C017528, MELO3C017544, MELO3C017551, MELO3C017553, MELO3C017568, MELO3C017580, MELO3C017594, MELO3C017597, MELO3C017623, MELO3C017642,
MELO3C017649, MELO3C017663, MELO3C017672, MELO3C017711, MELO3C017728, MELO3C017741, MELO3C017743, MELO3C017745, MELO3C017748, MELO3C017759, MELO3C017783, MELO3C017786, MELO3C017795, MELO3C017803, MELO3C017805, MELO3C017819, MELO3C017824, MELO3C017830, MELO3C017840, MELO3C017842, MELO3C017863, MELO3C017877, MELO3C017878, MELO3C017890, MELO3C017925,
MELO3C017928, MELO3C017949, MELO3C017953, MELO3C017955, MELO3C017956, MELO3C017967, MELO3C017973, MELO3C017983, MELO3C017993, MELO3C017998, MELO3C018000, MELO3C018043, MELO3C018047, MELO3C018059, MELO3C018063, MELO3C018067, MELO3C018080, MELO3C018093, MELO3C018097, MELO3C018103, MELO3C018123, MELO3C018140, MELO3C018142, MELO3C018144, MELO3C018155,
MELO3C018164, MELO3C018177, MELO3C018184, MELO3C018192, MELO3C018198, MELO3C018199, MELO3C018202, MELO3C018238, MELO3C018240, MELO3C018281, MELO3C018305, MELO3C018320, MELO3C018336, MELO3C018337, MELO3C018358, MELO3C018380, MELO3C018382, MELO3C018398, MELO3C018434, MELO3C018435, MELO3C018439, MELO3C018440, MELO3C018447, MELO3C018456, MELO3C018462,
MELO3C018491, MELO3C018519, MELO3C018520, MELO3C018528, MELO3C018552, MELO3C018572, MELO3C018583, MELO3C018585, MELO3C018587, MELO3C018602, MELO3C018617, MELO3C018640, MELO3C018641, MELO3C018665, MELO3C018687, MELO3C018688, MELO3C018695, MELO3C018700, MELO3C018705, MELO3C018728, MELO3C018743, MELO3C018744, MELO3C018746, MELO3C018766, MELO3C018779,
MELO3C018790, MELO3C018800, MELO3C018808, MELO3C018820, MELO3C018825, MELO3C018836, MELO3C018837, MELO3C018852, MELO3C018879, MELO3C018893, MELO3C018899, MELO3C018900, MELO3C018915, MELO3C018920, MELO3C018921, MELO3C018957, MELO3C018967, MELO3C019017, MELO3C019033, MELO3C019038, MELO3C019050, MELO3C019063, MELO3C019068, MELO3C019085, MELO3C019102,
MELO3C019110, MELO3C019122, MELO3C019124, MELO3C019143, MELO3C019153, MELO3C019194, MELO3C019220, MELO3C019228, MELO3C019232, MELO3C019241, MELO3C019242, MELO3C019243, MELO3C019251, MELO3C019252, MELO3C019259, MELO3C019269, MELO3C019278, MELO3C019291, MELO3C019317, MELO3C019322, MELO3C019340, MELO3C019350, MELO3C019354, MELO3C019370, MELO3C019371,
MELO3C019374, MELO3C019399, MELO3C019401, MELO3C019435, MELO3C019468, MELO3C019490, MELO3C019510, MELO3C019524, MELO3C019528, MELO3C019536, MELO3C019546, MELO3C019551, MELO3C019570, MELO3C019585, MELO3C019607, MELO3C019626, MELO3C019635, MELO3C019644, MELO3C019649, MELO3C019683, MELO3C019684, MELO3C019718, MELO3C019720, MELO3C019740, MELO3C019742,
MELO3C019745, MELO3C019747, MELO3C019770, MELO3C019777, MELO3C019783, MELO3C019798, MELO3C019800, MELO3C019803, MELO3C019809, MELO3C019820, MELO3C019831, MELO3C019851, MELO3C019859, MELO3C019861, MELO3C019883, MELO3C019897, MELO3C019909, MELO3C019935, MELO3C019940, MELO3C019943, MELO3C019953, MELO3C019976, MELO3C019986, MELO3C019993, MELO3C020014,
MELO3C020025, MELO3C020036, MELO3C020043, MELO3C020050, MELO3C020061, MELO3C020068, MELO3C020069, MELO3C020071, MELO3C020074, MELO3C020087, MELO3C020109, MELO3C020110, MELO3C020150, MELO3C020153, MELO3C020163, MELO3C020170, MELO3C020193, MELO3C020196, MELO3C020198, MELO3C020201, MELO3C020222, MELO3C020289, MELO3C020293, MELO3C020326, MELO3C020327,
MELO3C020355, MELO3C020356, MELO3C020358, MELO3C020361, MELO3C020370, MELO3C020375, MELO3C020400, MELO3C020401, MELO3C020445, MELO3C020446, MELO3C020505, MELO3C020506, MELO3C020521, MELO3C020522, MELO3C020529, MELO3C020543, MELO3C020547, MELO3C020552, MELO3C020558, MELO3C020572, MELO3C020581, MELO3C020584, MELO3C020598, MELO3C020611, MELO3C020614,
MELO3C020618, MELO3C020630, MELO3C020631, MELO3C020634, MELO3C020638, MELO3C020655, MELO3C020666, MELO3C020675, MELO3C020684, MELO3C020718, MELO3C020737, MELO3C020747, MELO3C020780, MELO3C020790, MELO3C020795, MELO3C020826, MELO3C020838, MELO3C020843, MELO3C020852, MELO3C020860, MELO3C020869, MELO3C020873, MELO3C020878, MELO3C020890, MELO3C020898,
MELO3C020917, MELO3C020918, MELO3C020920, MELO3C020940, MELO3C020948, MELO3C020953, MELO3C020981, MELO3C021031, MELO3C021034, MELO3C021068, MELO3C021073, MELO3C021089, MELO3C021094, MELO3C021128, MELO3C021144, MELO3C021151, MELO3C021174, MELO3C021183, MELO3C021209, MELO3C021264, MELO3C021266, MELO3C021268, MELO3C021273, MELO3C021281, MELO3C021295,
MELO3C021305, MELO3C021312, MELO3C021319, MELO3C021320, MELO3C021339, MELO3C021387, MELO3C021398, MELO3C021401, MELO3C021406, MELO3C021455, MELO3C021482, MELO3C021490, MELO3C021503, MELO3C021514, MELO3C021516, MELO3C021525, MELO3C021537, MELO3C021542, MELO3C021548, MELO3C021549, MELO3C021605, MELO3C021606, MELO3C021613, MELO3C021652, MELO3C021656,
MELO3C021674, MELO3C021680, MELO3C021682, MELO3C021693, MELO3C021706, MELO3C021710, MELO3C021732, MELO3C021748, MELO3C021754, MELO3C021758, MELO3C021762, MELO3C021775, MELO3C021797, MELO3C021804, MELO3C021808, MELO3C021828, MELO3C021830, MELO3C021840, MELO3C021845, MELO3C021846, MELO3C021848, MELO3C021854, MELO3C021869, MELO3C021891, MELO3C021906,
MELO3C021909, MELO3C021910, MELO3C021925, MELO3C021942, MELO3C021956, MELO3C021957, MELO3C021958, MELO3C021962, MELO3C021989, MELO3C022013, MELO3C022056, MELO3C022057, MELO3C022075, MELO3C022076, MELO3C022090, MELO3C022106, MELO3C022113, MELO3C022117, MELO3C022134, MELO3C022147, MELO3C022215, MELO3C022226, MELO3C022233, MELO3C022250, MELO3C022251,
MELO3C022252, MELO3C022264, MELO3C022269, MELO3C022281, MELO3C022317, MELO3C022347, MELO3C022352, MELO3C022356, MELO3C022359, MELO3C022389, MELO3C022395, MELO3C022401, MELO3C022402, MELO3C022409, MELO3C022421, MELO3C022426, MELO3C022428, MELO3C022433, MELO3C022472, MELO3C022475, MELO3C022497, MELO3C022505, MELO3C022507, MELO3C022508, MELO3C022512,
MELO3C022513, MELO3C022532, MELO3C022547, MELO3C022555, MELO3C022563, MELO3C022571, MELO3C022572, MELO3C022578, MELO3C022595, MELO3C022607, MELO3C022628, MELO3C022629, MELO3C022630, MELO3C022641, MELO3C022646, MELO3C022681, MELO3C022704, MELO3C022717, MELO3C022729, MELO3C022730, MELO3C022731, MELO3C022733, MELO3C022754, MELO3C022766, MELO3C022777,
MELO3C022778, MELO3C022781, MELO3C022790, MELO3C022797, MELO3C022835, MELO3C022838, MELO3C022843, MELO3C022845, MELO3C022857, MELO3C022859, MELO3C022869, MELO3C022873, MELO3C022878, MELO3C022903, MELO3C022906, MELO3C022950, MELO3C022956, MELO3C022967, MELO3C022969, MELO3C022982, MELO3C022991, MELO3C022998, MELO3C023008, MELO3C023012, MELO3C023025,
MELO3C023026, MELO3C023086, MELO3C023094, MELO3C023100, MELO3C023111, MELO3C023129, MELO3C023130, MELO3C023136, MELO3C023139, MELO3C023145, MELO3C023155, MELO3C023164, MELO3C023165, MELO3C023169, MELO3C023171, MELO3C023184, MELO3C023186, MELO3C023215, MELO3C023218, MELO3C023229, MELO3C023253, MELO3C023256, MELO3C023257, MELO3C023266, MELO3C023271,
MELO3C023289, MELO3C023290, MELO3C023304, MELO3C023305, MELO3C023306, MELO3C023309, MELO3C023326, MELO3C023329, MELO3C023344, MELO3C023356, MELO3C023357, MELO3C023362, MELO3C023377, MELO3C023388, MELO3C023395, MELO3C023405, MELO3C023414, MELO3C023416, MELO3C023420, MELO3C023428, MELO3C023435, MELO3C023436, MELO3C023460, MELO3C023463, MELO3C023465,
MELO3C023471, MELO3C023472, MELO3C023495, MELO3C023504, MELO3C023514, MELO3C023516, MELO3C023517, MELO3C023519, MELO3C023542, MELO3C023549, MELO3C023565, MELO3C023578, MELO3C023589, MELO3C023603, MELO3C023605, MELO3C023616, MELO3C023622, MELO3C023628, MELO3C023629, MELO3C023634, MELO3C023652, MELO3C023655, MELO3C023663, MELO3C023671, MELO3C023679,
MELO3C023750, MELO3C023761, MELO3C023765, MELO3C023773, MELO3C023784, MELO3C023807, MELO3C023831, MELO3C023847, MELO3C023848, MELO3C023855, MELO3C023868, MELO3C023871, MELO3C023877, MELO3C023879, MELO3C023884, MELO3C023891, MELO3C023892, MELO3C023895, MELO3C023924, MELO3C023932, MELO3C023934, MELO3C023935, MELO3C023940, MELO3C023970, MELO3C023975,
MELO3C023985, MELO3C023999, MELO3C024007, MELO3C024014, MELO3C024026, MELO3C024027, MELO3C024031, MELO3C024038, MELO3C024060, MELO3C024071, MELO3C024075, MELO3C024091, MELO3C024097, MELO3C024118, MELO3C024126, MELO3C024129, MELO3C024134, MELO3C024143, MELO3C024144, MELO3C024145, MELO3C024155, MELO3C024173, MELO3C024180, MELO3C024203, MELO3C024204,
MELO3C024213, MELO3C024219, MELO3C024226, MELO3C024234, MELO3C024301, MELO3C024306, MELO3C024310, MELO3C024327, MELO3C024329, MELO3C024366, MELO3C024367, MELO3C024404, MELO3C024451, MELO3C024475, MELO3C024484, MELO3C024487, MELO3C024496, MELO3C024500, MELO3C024506, MELO3C024524, MELO3C024537, MELO3C024541, MELO3C024570, MELO3C024594, MELO3C024615,
MELO3C024620, MELO3C024622, MELO3C024653, MELO3C024658, MELO3C024664, MELO3C024665, MELO3C024693, MELO3C024721, MELO3C024737, MELO3C024739, MELO3C024748, MELO3C024757, MELO3C024768, MELO3C024770, MELO3C024787, MELO3C024798, MELO3C024801, MELO3C024812, MELO3C024825, MELO3C024829, MELO3C024831, MELO3C024840, MELO3C024850, MELO3C024863, MELO3C024885,
MELO3C024903, MELO3C024920, MELO3C024934, MELO3C024951, MELO3C024967, MELO3C024982, MELO3C024988, MELO3C024989, MELO3C024992, MELO3C024996, MELO3C024999, MELO3C025013, MELO3C025014, MELO3C025023, MELO3C025032, MELO3C025055, MELO3C025075, MELO3C025083, MELO3C025085, MELO3C025100, MELO3C025136, MELO3C025137, MELO3C025138, MELO3C025145, MELO3C025152,
MELO3C025156, MELO3C025160, MELO3C025165, MELO3C025166, MELO3C025180, MELO3C025187, MELO3C025191, MELO3C025201, MELO3C025202, MELO3C025206, MELO3C025220, MELO3C025233, MELO3C025251, MELO3C025270, MELO3C025290, MELO3C025297, MELO3C025324, MELO3C025335, MELO3C025342, MELO3C025351, MELO3C025357, MELO3C025360, MELO3C025362, MELO3C025383, MELO3C025407,
MELO3C025423, MELO3C025430, MELO3C025436, MELO3C025440, MELO3C025443, MELO3C025450, MELO3C025464, MELO3C025504, MELO3C025505, MELO3C025506, MELO3C025512, MELO3C025517, MELO3C025528, MELO3C025529, MELO3C025553, MELO3C025576, MELO3C025581, MELO3C025584, MELO3C025608, MELO3C025611, MELO3C025612, MELO3C025616, MELO3C025623, MELO3C025655, MELO3C025656,
MELO3C025658, MELO3C025677, MELO3C025681, MELO3C025686, MELO3C025697, MELO3C025703, MELO3C025709, MELO3C025716, MELO3C025719, MELO3C025725, MELO3C025738, MELO3C025739, MELO3C025761, MELO3C025792, MELO3C025797, MELO3C025800, MELO3C025808, MELO3C025817, MELO3C025847, MELO3C025856, MELO3C025858, MELO3C025859, MELO3C025872, MELO3C025875, MELO3C025893,
MELO3C025897, MELO3C025950, MELO3C025956, MELO3C025971, MELO3C025983, MELO3C025986, MELO3C026008, MELO3C026014, MELO3C026017, MELO3C026019, MELO3C026025, MELO3C026031, MELO3C026032, MELO3C026062, MELO3C026078, MELO3C026083, MELO3C026105, MELO3C026113, MELO3C026120, MELO3C026127, MELO3C026128, MELO3C026133, MELO3C026157, MELO3C026160, MELO3C026175,
MELO3C026187, MELO3C026205, MELO3C026214, MELO3C026222, MELO3C026229, MELO3C026231, MELO3C026253, MELO3C026261, MELO3C026289, MELO3C026311, MELO3C026312, MELO3C026316, MELO3C026321, MELO3C026322, MELO3C026332, MELO3C026340, MELO3C026342, MELO3C026365, MELO3C026371, MELO3C026372, MELO3C026376, MELO3C026402, MELO3C026408, MELO3C026426, MELO3C026429,
MELO3C026430, MELO3C026510, MELO3C026515, MELO3C026516, MELO3C026519, MELO3C026525, MELO3C026529, MELO3C026531, MELO3C026541, MELO3C026545, MELO3C026561, MELO3C026567, MELO3C026568, MELO3C026573, MELO3C026574, MELO3C026580, MELO3C026581, MELO3C026591, MELO3C026634, MELO3C026645, MELO3C026693, MELO3C026694, MELO3C026699, MELO3C026729, MELO3C026746,
MELO3C026751, MELO3C026755, MELO3C026781, MELO3C026792, MELO3C026806, MELO3C026817, MELO3C026829, MELO3C026832, MELO3C026840, MELO3C026856, MELO3C026857, MELO3C026864, MELO3C026872, MELO3C026879, MELO3C026884, MELO3C026892, MELO3C026915, MELO3C026946, MELO3C026959, MELO3C026961, MELO3C026965, MELO3C026979, MELO3C026986, MELO3C027001, MELO3C027012,
MELO3C027034, MELO3C027037, MELO3C027038, MELO3C027042, MELO3C027048, MELO3C027062, MELO3C027079, MELO3C027080, MELO3C027084, MELO3C027086, MELO3C027095, MELO3C027096, MELO3C027112, MELO3C027142, MELO3C027147, MELO3C027186, MELO3C027190, MELO3C027195, MELO3C027196, MELO3C027199, MELO3C027209, MELO3C027224, MELO3C027251, MELO3C027264, MELO3C027279,
MELO3C027283, MELO3C027293, MELO3C027319, MELO3C027328, MELO3C027333, MELO3C027335, MELO3C027342, MELO3C027367, MELO3C027397, MELO3C027412, MELO3C027419, MELO3C027422, MELO3C027427

Regulon: MELO3C025608 targets
